A KEGG organism pathway
Organism: Thauera sinica (Prokaryotes > Bacteria > Betaproteobacteria > Thauera)
Genes are placed on KEGG's reference pathway by orthology. The organism may not use every step.

Reactions:
  Androsta-1,4-diene-3,17-dione => 9alpha-Hydroxyandrosta-1,4-diene-3,17-dione. Androsta-1,4-diene-3,17-dione + 2 Reduced ferredoxin + 2 H+ + Oxygen <=> 9alpha-Hydroxyandrosta-1,4-diene-3,17-dione + 2 Oxidized ferredoxin + H2O (R09860, EC 1.14.15.30). Catalysed by 3-ketosteroid 9alpha-monooxygenase subunit B: CCZ27_15785.
  3-Hydroxy-9,10-secoandrosta-1,3,5(10)-triene-9,17-dione => 3,4-Dihydroxy-9,10-secoandrosta-1,3,5(10)-triene-9,17-dione. 3-Hydroxy-9,10-secoandrosta-1,3,5(10)-triene-9,17-dione + Reduced FMN + Oxygen <=> 3,4-Dihydroxy-9,10-secoandrosta-1,3,5(10)-triene-9,17-dione + FMN + H2O (R09819, EC 1.14.14.12). Catalysed by 3-hydroxy-9,10-secoandrosta-1,3,5(10)-triene-9,17-dione monooxygenase: CCZ27_16000.
  3-[(3aS,4S,5R,7aS)-5-Hydroxy-7a-methyl-1-oxooctahydro-1H-inden-4-yl]-3-oxopropanoyl-CoA => Acetyl-CoA + (3aS,4S,5R,7aS)-5-Hydroxy-7a-methyl-1-oxooctahydro-1H-indene-4-carboxyl-CoA. 3-[(3aS,4S,5R,7aS)-5-Hydroxy-7a-methyl-1-oxooctahydro-1H-inden-4-yl]-3-oxopropanoyl-CoA + CoA <=> (3aS,4S,5R,7aS)-5-Hydroxy-7a-methyl-1-oxooctahydro-1H-indene-4-carboxyl-CoA + Acetyl-CoA (R13479, EC 2.3.1.16). Catalysed by acetyl-CoA acyltransferase: CCZ27_16215.
  9-Carboxy-6-methyl-3,7-dioxononanoyl-CoA => Acetyl-CoA + 7-Carboxy-4-methyl-5-oxoheptanoyl-CoA. 9-Carboxy-6-methyl-3,7-dioxononanoyl-CoA + CoA <=> 7-Carboxy-4-methyl-5-oxoheptanoyl-CoA + Acetyl-CoA (R13483, EC 2.3.1.16). Catalysed by acetyl-CoA acyltransferase: CCZ27_16215.
  (25R)-3-Oxocholest-4-en-26-oyl-CoA <=> (25S)-3-Oxocholest-4-en-26-oyl-CoA (R13462, EC 5.1.99.4). Catalysed by alpha-methylacyl-CoA racemase: CCZ27_14675, CCZ27_20460.
  2-Hydroxy-cis-hex-2,4-dienoate => 4-Hydroxy-2-oxohexanoic acid. 2-Hydroxy-cis-hex-2,4-dienoate + H2O <=> 4-Hydroxy-2-oxohexanoic acid (R05864, EC 4.2.1.132). Catalysed by 2-oxopent-4-enoate/cis-2-oxohex-4-enoate hydratase: dmpE (CCZ27_10770), dmpE (CCZ27_16275).
  4-Hydroxy-2-oxohexanoic acid => Pyruvate + Propanal. Propanal + Pyruvate <=> 4-Hydroxy-2-oxohexanoic acid (R05298, EC 4.1.3.43). Catalysed by 4-hydroxy-2-oxovalerate/4-hydroxy-2-oxohexanoate aldolase: dmpG (CCZ27_04605), dmpG (CCZ27_10750).
  Propanal <=> Propanoyl-CoA. Propanal + NAD+ + CoA <=> Propanoyl-CoA + NADH + H+ (R09097, EC 1.2.1.87). Catalysed by acetaldehyde/propanal dehydrogenase: CCZ27_04600, CCZ27_10755.
  3,24-Dioxocholest-4-en-26-oyl-CoA => Propanoyl-CoA + 3-Oxochol-4-en-24-oyl-CoA. 3,24-Dioxocholest-4-en-26-oyl-CoA + CoA <=> 3-Oxochol-4-en-24-oyl-CoA + Propanoyl-CoA (R13467, EC 2.3.1.16). Catalysed by acetyl-CoA acyltransferase: CCZ27_16215.
  3,22-Dioxochol-4-en-24-oyl-CoA => Acetyl-CoA + 3-Oxopregnene-20-carboxyl-CoA. 3,22-Dioxochol-4-en-24-oyl-CoA + CoA <=> 3-Oxopregnene-20-carboxyl-CoA + Acetyl-CoA (R13471, EC 2.3.1.16). Catalysed by acetyl-CoA acyltransferase: CCZ27_16215.

This pathway is Steroid degradation - Thauera sinica.
KEGG pathway thk00984
Class: Metabolism > Xenobiotics biodegradation and metabolism
